ajugose biosynthesis II (galactinol-independent)

Organism: Hordeum vulgare subsp. vulgare
Source: BarleyCyc enzyme list, placed on PMN pathways by enzyme name (computationally predicted pathway/genome database)

Reaction steps:
1. 2 raffinose => stachyose + sucrose (EC 2.4.1; RXN-8287)
   enzyme: alpha-galactosidase, encoded by HORVU.MOREX.r3.1HG0046150, HORVU.MOREX.r3.1HG0046170, HORVU.MOREX.r3.6HG0593020, HORVU.MOREX.r3.6HG0614650, HORVU.MOREX.r3.5HG0470970, HORVU.MOREX.r3.2HG0112150
2. 2 stachyose => verbascose + raffinose (EC 2.4.1; RXN-8286)
   enzyme: alpha-galactosidase, encoded by HORVU.MOREX.r3.1HG0046150, HORVU.MOREX.r3.1HG0046170, HORVU.MOREX.r3.6HG0593020, HORVU.MOREX.r3.6HG0614650, HORVU.MOREX.r3.5HG0470970, HORVU.MOREX.r3.2HG0112150
3. 2 verbascose => ajugose + stachyose (EC 2.4.1; RXN-8285)
   enzyme: alpha-galactosidase, encoded by HORVU.MOREX.r3.1HG0046150, HORVU.MOREX.r3.1HG0046170, HORVU.MOREX.r3.6HG0593020, HORVU.MOREX.r3.6HG0614650, HORVU.MOREX.r3.5HG0470970, HORVU.MOREX.r3.2HG0112150

Genes (6): HORVU.MOREX.r3.1HG0046150, HORVU.MOREX.r3.1HG0046170, HORVU.MOREX.r3.6HG0593020, HORVU.MOREX.r3.6HG0614650, HORVU.MOREX.r3.5HG0470970, HORVU.MOREX.r3.2HG0112150

Identifier: PWY-5343
Synonyms: verbascose biosynthesis II (galactinol-independent); ajugose biosynthesis II (via galactan:galactan galactosyltransferase)
Pathway class: Oligosaccharide Biosynthesis
Evidence in the reference record: computational

Summary (from the reference record of this pathway):
General Information: verbascose and ajugose are two members of the so-called 'raffinose series' of sucrosyl oligosaccharides (also known as raffinose family oligosaccharides, RFOs). Sucrosyl oligosaccharides represent a large portion of primary oligosaccharides in plants (defined as oligosaccharides synthesized by the action of a glycosyl transferase that mediates the transfer of a glycopyranosyl residue to either the glucopyranosyl or fructofuranosyl moiety of sucrose. They are differentiated from secondary oligosaccharides which are generated by the hydrolysis of higher oligosaccharides, polysaccharides or heterosides. For review, see ). Members of the raffinose series occur at least in traces in each plant family; it is one of the most widespread sucrosyl oligosaccharide series in flowering plants and might even be ubiquitous (see for review). This series comprises raffinose, stachyose, verbascose,ajugose (see also ajugose biosynthesis I (galactinol-dependent)) as well as several other compounds with a higher degree of polymerization (DP; the highest is a nonasaccharide; none of these higher-DP oligosaccharides in the series have not yet been named). The sugars of this series consist of α1,6-linked chains of D-galactose attached to the 6-glucosyl position of sucrose. They are synthesized in leaves, roots and tubers. Raffinose and stachyose are the two most commonly found oligosaccharides of this series (see stachyose biosynthesis). However, higher RFOs with DP are also found in certain species such as the frost-hardy Ajuga reptans, in which both short-chain and long-chain RFOs are present and have been speculated to act as antifreeze or antisalt agents [PMID 12232288, 12228647, 12223871, 10758476]. The biosynthesis of higher-DP RFOs appears to occurs via two routes: one is dependent on galactinol, and requires enzymes similar to that of the stachyose biosynthesis pathway, the other does not appear to require galactinol (this pathway). This latter route has been discovered recently [PMID 12232288, 12060258]. Enzymes of the pathway: A single enzyme has been described that can catalyze all the polymerization steps of this pathway. This enzyme, galactan:galactan galactosyltransferase, catalyzes the chain elongation of RFOs by transferring a terminal α-galactosyl residue from one RFO molecule to another instead of using galactinol as galactosyl donor [PMID 12060258, 15034167].
